GK: predicted functional interactions
Reactome functional interaction network. Organism: Homo sapiens.

- GK has a predicted functional interaction (classifier score) with GK2 (0.97), GK3 (0.91).